7-cyano-7-deazaguanine biosynthesis in Paenibacillus macerans

Class: Purine metabolism. Proteins placed by automatic annotation (unreviewed entries).

Member: 6-carboxytetrahydropterin synthase (EC 4.1.2.50). Genes: queD (DJ90_3431, A0A090ZBQ9)
  7,8-dihydroneopterin 3'-triphosphate + H2O = 6-carboxy-5,6,7,8-tetrahydropterin + triphosphate + acetaldehyde + 2 H(+) [RHEA:27966]
Member: 7-carboxy-7-deazaguanine synthase (EC 4.3.99.3). Genes: queE (DJ90_3432, A0A090Z9L2)
  6-carboxy-5,6,7,8-tetrahydropterin + H(+) = 7-carboxy-7-carbaguanine + NH4(+) [RHEA:27974]
Member: 7-cyano-7-deazaguanine synthase (EC 6.3.4.20). Genes: queC (DJ90_3430, A0A090ZUV5)
  7-carboxy-7-carbaguanine + NH4(+) + 2 ATP = 7-cyano-7-carbaguanine + 2 AMP + 2 diphosphate + 2 H(+) [RHEA:27982]
